Organism: Digitaria exilis. Proteins placed by automatic annotation (unreviewed entries).

Member: alpha-1,3-mannosyl-glycoprotein 2-beta-N-acetylglucosaminyltransferase (EC 2.4.1.101). Genes: HU200_064991 (A0A835A0N8), HU200_050375 (A0A835ATH9), HU200_042586 (A0A835B4H2), HU200_036213 (A0A835EKQ4)
  N(4)-(alpha-D-Man-(1->3)-[alpha-D-Man-(1->3)-[alpha-D-Man-(1->6)]-alpha-D-Man-(1->6)]-beta-D-Man-(1->4)-beta-D-GlcNAc-(1->4)-beta-D-GlcNAc)-L-asparaginyl-[protein] (N-glucan mannose isomer 5A1,2) + UDP-N-acetyl-alpha-D-glucosamine = N(4)-{beta-D-GlcNAc-(1->2)-alpha-D-Man-(1->3)-[alpha-D-Man-(1->3)-[alpha-D-Man-(1->6)]-alpha-D-Man-(1->6)]-beta-D-Man-(1->4)-beta-D-GlcNAc-(1->4)-beta-D-GlcNAc}-L-asparaginyl-[protein] + UDP + H(+) [RHEA:11456]
Member: alpha-1,6-mannosyl-glycoprotein 2-beta-N-acetylglucosaminyltransferase (EC 2.4.1.143). Genes: HU200_041549 (A0A835EJ43), HU200_017069 (A0A835F779)
  an N(4)-{beta-D-GlcNAc-(1->2)-alpha-D-Man-(1->3)-[alpha-D-Man-(1->6)]-beta-D-Man-(1->4)-beta-D-GlcNAc-(1->4)-beta-D-GlcNAc}-L-asparaginyl-[protein] + UDP-N-acetyl-alpha-D-glucosamine = N(4)-{beta-D-GlcNAc-(1->2)-alpha-D-Man-(1->3)-[beta-D-GlcNAc-(1->2)-alpha-D-Man-(1->6)]-beta-D-Man-(1->4)-beta-D-GlcNAc-(1->4)-beta-D-GlcNAc}-L-asparaginyl-[protein] + UDP + H(+) [RHEA:12941]
Member: UDP-N-acetylglucosamine--dolichyl-phosphate N-acetylglucosaminephosphotransferase (EC 2.7.8.15). Genes: HU200_050693 (A0A835ANR6), HU200_045774 (A0A835EF36)
  a di-trans,poly-cis-dolichyl phosphate + UDP-N-acetyl-alpha-D-glucosamine = an N-acetyl-alpha-D-glucosaminyl-diphospho-di-trans,poly-cis-dolichol + UMP [RHEA:13289]
Member: dolichyl-phosphate beta-D-mannosyltransferase (EC 2.4.1.83). Genes: HU200_030008 (A0A835ENN5), HU200_010876 (A0A835KN25)
  a di-trans,poly-cis-dolichyl phosphate + GDP-alpha-D-mannose = a di-trans,poly-cis-dolichyl beta-D-mannosyl phosphate + GDP [RHEA:21184]
Member: dolichyl-diphosphooligosaccharide--protein glycotransferase (EC 2.4.99.18). Genes: HU200_058001 (A0A835AKK5), HU200_037308 (A0A835END0), HU200_026712 (A0A835EV73), HU200_018910 (A0A835F3J5), HU200_012098 (A0A835KQ39), HU200_006778 (A0A835KRK9)
  a di-trans,poly-cis-dolichyl diphosphooligosaccharide + L-asparaginyl-[protein] = N(4)-(oligosaccharide-(1->4)-N-acetyl-beta-D-glucosaminyl-(1->4)-N-acetyl-beta-D-glucosaminyl)-L-asparaginyl-[protein] + a di-trans,poly-cis-dolichyl diphosphate + H(+) [RHEA:22980]
Member: GDP-Man:Man2GlcNAc2-PP-dolichol alpha-1,6-mannosyltransferase (EC 2.4.1.257); GDP-Man:Man1GlcNAc2-PP-dolichol alpha-1,3-mannosyltransferase (EC 2.4.1.132). Genes: HU200_033019 (A0A835BSI0), HU200_063269 (A0A835DZV4)
  an alpha-D-Man-(1->3)-beta-D-Man-(1->4)-beta-D-GlcNAc-(1->4)-alpha-D-GlcNAc-diphospho-di-trans,poly-cis-dolichol + GDP-alpha-D-mannose = an alpha-D-Man-(1->3)-[alpha-D-Man-(1->6)]-beta-D-Man-(1->4)-beta-D-GlcNAc-(1->4)-alpha-D-GlcNAc-diphospho-di-trans,poly-cis-dolichol + GDP + H(+) [RHEA:29519]
  a beta-D-Man-(1->4)-beta-D-GlcNAc-(1->4)-alpha-D-GlcNAc-diphospho-di-trans,poly-cis-dolichol + GDP-alpha-D-mannose = an alpha-D-Man-(1->3)-beta-D-Man-(1->4)-beta-D-GlcNAc-(1->4)-alpha-D-GlcNAc-diphospho-di-trans,poly-cis-dolichol + GDP + H(+) [RHEA:29515]
Member: GDP-Man:Man3GlcNAc2-PP-dolichol alpha-1,2-mannosyltransferase (EC 2.4.1.131). Genes: HU200_039904 (A0A835B8U2), HU200_003473 (A0A835KTC4)
  an alpha-D-Man-(1->3)-[alpha-D-Man-(1->6)]-beta-D-Man-(1->4)-beta-D-GlcNAc-(1->4)-alpha-D-GlcNAc-diphospho-di-trans,poly-cis-dolichol + 2 GDP-alpha-D-mannose = an alpha-D-Man-(1->2)-alpha-D-Man-(1->2)-alpha-D-Man-(1->3)-[alpha-D-Man-(1->6)]-beta-D-Man-(1->4)-beta-D-GlcNAc-(1->4)-alpha-D-GlcNAc-diphospho-di-trans,poly-cis-dolichol + 2 GDP + 2 H(+) [RHEA:29523]
Member: ditrans,polycis-polyprenyl diphosphate synthase [(2E,6E)-farnesyl diphosphate specific] (EC 2.5.1.87). Genes: HU200_025530 (A0A835BXR5), HU200_003881 (A0A835FW78)
  n isopentenyl diphosphate + (2E,6E)-farnesyl diphosphate = a di-trans,poly-cis-polyprenyl diphosphate + n diphosphate [RHEA:53008]
Member: polyprenal reductase (EC 1.3.1.94). Genes: HU200_063177 (A0A835A1W0), HU200_032925 (A0A835EQ68)
  a di-trans,poly-cis-dolichal + NADP(+) = a di-trans,poly-cis-polyprenal + NADPH + H(+) [RHEA:80727]
Other members. Genes: HU200_066318 (A0A835A251), HU200_061603 (A0A835AA21), HU200_059938 (A0A835AAD3), HU200_059939 (A0A835AB91), HU200_061459 (A0A835AEU6), HU200_061028 (A0A835AFN6), HU200_059625 (A0A835AG90), HU200_056683 (A0A835AGG4), HU200_004183 (A0A835AJ91), HU200_055935 (A0A835AKT5), HU200_052209 (A0A835ATK9), HU200_054278 (A0A835AVL7), HU200_045862 (A0A835AY96), HU200_044943 (A0A835B1U6), HU200_049461 (A0A835B440), HU200_043046 (A0A835B460), HU200_041466 (A0A835B6K9), HU200_041467 (A0A835B6L5), HU200_045447 (A0A835B8A0), HU200_037582 (A0A835BDX7), HU200_037583 (A0A835BEJ8), HU200_037571 (A0A835BEK1), HU200_040549 (A0A835BEM2), HU200_040781 (A0A835BFM3), HU200_035931 (A0A835BGQ4), HU200_038963 (A0A835BJP3), HU200_033203 (A0A835BLN9), HU200_037715 (A0A835BQ30), HU200_029854 (A0A835BRR4), HU200_029852 (A0A835BSU3), HU200_028577 (A0A835BZZ7), HU200_022621 (A0A835C6H0), HU200_027796 (A0A835C720), HU200_026563 (A0A835C940), HU200_024439 (A0A835CAK6), HU200_066314 (A0A835DX67), HU200_059925 (A0A835DXZ9), HU200_058631 (A0A835DZ24), HU200_063176 (A0A835DZ92), HU200_061457 (A0A835DZB8), HU200_058627 (A0A835E0I2), HU200_062528 (A0A835E0I6), HU200_062075 (A0A835E104), HU200_062139 (A0A835E122), HU200_059218 (A0A835E1J0), HU200_051038 (A0A835E5B4), HU200_049459 (A0A835E8G7), HU200_052140 (A0A835E967), HU200_045308 (A0A835EAF5), HU200_041468 (A0A835EDK8), HU200_035461 (A0A835EIX1), HU200_039605 (A0A835EKU5), HU200_038910 (A0A835ELF8), HU200_035569 (A0A835EN00), HU200_032924 (A0A835EP12), HU200_035724 (A0A835EPP9), HU200_029658 (A0A835ERI8), HU200_028470 (A0A835ESE4), HU200_008435 (A0A835EUW7), HU200_021493 (A0A835EZ51), HU200_020698 (A0A835F128), HU200_019756 (A0A835F2Q0), HU200_019083 (A0A835F3Y8), HU200_017834 (A0A835F4X1), HU200_017794 (A0A835F6E1), HU200_017148 (A0A835F7D5), HU200_015840 (A0A835F9G7), HU200_015547 (A0A835FAY0), HU200_015285 (A0A835FB57), HU200_013409 (A0A835FD60), HU200_012028 (A0A835FG63), HU200_011223 (A0A835FHH5), HU200_008763 (A0A835FLN9), HU200_009009 (A0A835FLP7), HU200_007127 (A0A835FPG4), HU200_006552 (A0A835FR96), HU200_003078 (A0A835FSD6), HU200_005715 (A0A835FTV4), HU200_003092 (A0A835FUF0), HU200_003090 (A0A835FVW3), HU200_002710 (A0A835FWI2), HU200_000150 (A0A835FXH5), HU200_002339 (A0A835FZT7), HU200_022226 (A0A835KAB3), HU200_019445 (A0A835KGY3), HU200_015946 (A0A835KHQ9), HU200_017146 (A0A835KI27), HU200_014695 (A0A835KIQ5), HU200_015948 (A0A835KIX9), HU200_017145 (A0A835KJ67), HU200_017147 (A0A835KK91), HU200_015391 (A0A835KKX0), HU200_011732 (A0A835KNR9), HU200_005538 (A0A835KU39), HU200_001599 (A0A835KWC3), HU200_004554 (A0A835KWY7)

Pathway: protein glycosylation (protein modification) in Digitaria exilis.
